HPGDS
Organism: Homo sapiens
Evidence: text mining, prediction, high-throughput screens or automatic expansion of pathway diagrams; not curated as such by hand
Identifier: O60760
Protein name: Hematopoietic prostaglandin D synthase

Text-mined or predicted regulation:
1. NFE2L2 (Nuclear factor erythroid 2-related factor 2) induces transcription of HPGDS [ExTRI; PMID 12023900, 12716947, 14960151, 15155840, 15654768, 15655294, 15870285, 19282378, 22676582]
2. CEBPB (CCAAT/enhancer-binding protein beta) induces transcription of HPGDS [ExTRI; PMID 12509401, 15155840, 15870285]
3. FOS (Protein c-Fos) induces transcription of HPGDS [ExTRI; PMID 8206948, 8617242]
4. JUN (Transcription factor Jun) induces transcription of HPGDS [ExTRI; PMID 8206948, 8617242]
5. NR1H4 (Bile acid receptor) induces transcription of HPGDS [ExTRI; PMID 24321096, 8901557]
6. SP1 (Transcription factor Sp1) induces transcription of HPGDS [ExTRI; PMID 15790310, 8557630]
7. ESR1 (Estrogen receptor) induces transcription of HPGDS [ExTRI; PMID 1587835]
8. JUNB (Transcription factor JunB) induces transcription of HPGDS [ExTRI; PMID 8617242]
9. JUND (Transcription factor JunD) induces transcription of HPGDS [ExTRI; PMID 8617242]
10. MAFK (Transcription factor MafK) induces transcription of HPGDS [ExTRI; PMID 14960151]
11. MBD2 (Methyl-CpG-binding domain protein 2) induces transcription of HPGDS [ExTRI; PMID 11960994]
12. NKRF (NF-kappa-B-repressing factor) induces transcription of HPGDS [ExTRI; PMID 19282378]
13. PITX2 (Pituitary homeobox 2) induces transcription of HPGDS [ExTRI; PMID 21116117]
14. RARB (Retinoic acid receptor beta) induces transcription of HPGDS [ExTRI; PMID 21116117]
15. SP3 (Transcription factor Sp3) induces transcription of HPGDS [ExTRI; PMID 15790310]
16. SRY (Sex-determining region Y protein) induces transcription of HPGDS [ExTRI; PMID 17277314]
17. TBX1 (T-box transcription factor TBX1) induces transcription of HPGDS [ExTRI; PMID 11722767]
18. TFAP2A (Transcription factor AP-2-alpha) induces transcription of HPGDS [ExTRI, RegNetwork, TRED, DoRothEA confidence D; PMID 10998423]
19. TP53 (Cellular tumor antigen p53) induces transcription of HPGDS [ExTRI; PMID 15790310]
20. Transcription factors without a cited paper, each regulates transcription of HPGDS: CEBPA, CTCF, FOXA1, HNF4A, TAL1 [PAZAR, DoRothEA confidence D]; GATA2, SPI1 [ARACNe-GTEx, PAZAR, DoRothEA confidence D]